One subsystem of ecModel (Yeast-Species-GEMs, ec_Lachancea_fermentati_GEM), a genome-scale metabolic model of Lachancea fermentati: 51 reactions and 34 genes.

reaction | equation | compartment | EC | gene rule | PMID
4-hydroxy-L-threonine synthase | 4-(phosphonooxy)-L-threonine + H2O -> 4-hydroxy-L-threonine + phosphate | cytoplasm | 4.2.3.1 | THR4 | -
alanine glyoxylate aminotransferase | glyoxylate + L-alanine -> L-glycine + pyruvate | cytoplasm | 2.6.1.44 | AGX1 | -
glycine hydroxymethyltransferase (reversible) | 5,10-methylenetetrahydrofolate + H2O + L-glycine -> L-serine + THF | cytoplasm | 2.1.2.1 | SHM2 | -
glycine hydroxymethyltransferase | L-serine + THF -> 5,10-methylenetetrahydrofolate + H2O + L-glycine | cytoplasm | 2.1.2.1 | SHM2 | -
L-serine deaminase | L-serine -> ammonium + pyruvate | cytoplasm | 4.3.1.17, 4.3.1.19 | CHA1 | -
L-serine dehydrogenase | L-serine + NADP(+) -> H+ + L-alpha-formylglycine + NADPH | cytoplasm | 1.1.1.381 | YMR226C | -
cystathionine beta-synthase (No1) | L-homocysteine + L-serine + 1.292e-05 prot_A0A1G4MB10 -> H2O + L-cystathionine | cytoplasm | - | CYS4 | -
cystathionine g-lyase | H2O + L-cystathionine -> 2-oxobutanoate + ammonium + L-cysteine | cytoplasm | 4.4.1.1 | CYS3 | -
O-succinylhomoserine lyase (L-cysteine) | L-cysteine + O-succinyl-L-homoserine -> H+ + L-cystathionine + succinate | cytoplasm | 4.4.1.1 | YLL058W or YML082W or CYS3 | -
O-succinylhomoserine lyase (L-cysteine) (reversible) | H+ + L-cystathionine + succinate -> L-cysteine + O-succinyl-L-homoserine | cytoplasm | 4.4.1.1 | YLL058W or YML082W or CYS3 | -
tryptophan synthase (indoleglycerol phosphate) (No1) | 1-C-(indol-3-yl)glycerol 3-phosphate + L-serine + 0.012456 prot_A0A1G4MB32 -> glyceraldehyde 3-phosphate + H2O + L-tryptophan | cytoplasm | - | TRP5 | -
sedoheptulose bisphosphatase | sedoheptulose 1,7-bisphosphate -> phosphate + sedoheptulose 7-phosphate | cytoplasm | 3.1.3.37 | SHB17 | -
aspartate kinase (No1) | ATP + L-aspartate + 1.2237e-06 prot_A0A1G4M847 -> 4-phospho-L-aspartate + ADP | cytoplasm | - | HOM3 | -
aspartate-semialdehyde dehydrogenase | 4-phospho-L-aspartate + H+ + NADPH -> L-aspartate 4-semialdehyde + NADP(+) + phosphate | cytoplasm | 1.2.1.11 | HOM2 | -
homoserine dehydrogenase (NADH) | H+ + L-aspartate 4-semialdehyde + NADH -> L-homoserine + NAD | cytoplasm | 1.1.1.3 | HOM6 | -
homoserine kinase | ATP + L-homoserine -> ADP + H+ + O-phospho-L-homoserine | cytoplasm | 2.7.1.39 | THR1 | -
threonine synthase | H2O + O-phospho-L-homoserine -> L-threonine + phosphate | cytoplasm | 4.2.3.1 | THR4 | -
L-threonine deaminase | L-threonine -> 2-oxobutanoate + ammonium | cytoplasm | 4.3.1.17, 4.3.1.19 | CHA1 | -
threonine aldolase | L-threonine -> acetaldehyde + L-glycine | cytoplasm | 4.1.2.48 | GLY1 | -
homoserine dehydrogenase (NADP) | H+ + L-aspartate 4-semialdehyde + NADPH -> L-homoserine + NADP(+) | cytoplasm | 1.1.1.3 | HOM6 | -
L-allo-threonine dehydrogenase | L-allothreonine + NADP(+) -> H+ + L-2-amino-3-oxobutanoate + NADPH | cytoplasm | 1.1.1.381 | YMR226C | -
L-allo-threonine dehydrogenase (reversible) | H+ + L-2-amino-3-oxobutanoate + NADPH -> L-allothreonine + NADP(+) | cytoplasm | 1.1.1.381 | YMR226C | -
L-allo-threonine aldolase | L-allothreonine -> acetaldehyde + L-glycine | cytoplasm | 4.1.2.48 | GLY1 | -
L-threonine deaminase (No1) | L-threonine [mitochondrion] + 9.6787e-07 prot_A0A1G4M7E8 [cytoplasm] -> 2-oxobutanoate [mitochondrion] + ammonium [mitochondrion] | several | - | ILV1 | -
pyruvate dehydrogenase (No1) | CoA [mitochondrion] + NAD [mitochondrion] + pyruvate [mitochondrion] + 3.9739e-06 prot_A0A1G4M885 [cytoplasm] + 3.9739e-06 prot_A0A1G4M705 [cytoplasm] + 3.9739e-06 prot_A0A1G4M9M1 [cytoplasm] + 3.9739e-06 prot_A0A1G4ME52 [cytoplasm] + 3.9739e-06 prot_A0A1G4MKI1 [cytoplasm] -> acetyl-CoA [mitochondrion] + CO2 [mitochondrion] + NADH [mitochondrion] | several | - | PDB1 and PDA1 and LPD1 and PDX1 and LAT1 | -
tetrahydrofolate aminomethyltransferase (No1) | 5,10-methenyl-THF [mitochondrion] + H2O [mitochondrion] + 3.0899e-07 prot_A0A1G4M885 [cytoplasm] + 3.0899e-07 prot_A0A1G4M992 [cytoplasm] + 3.0899e-07 prot_A0A1G4MCK6 [cytoplasm] + 3.0899e-07 prot_A0A1G4MCM7 [cytoplasm] -> 5-formyltetrahydrofolic acid [mitochondrion] + H+ [mitochondrion] | several | - | GCV3 and GCV1 and LPD1 and GCV2 | -
phosphoserine phosphatase (L-serine) | 3-phospho-serine + H2O -> L-serine + phosphate | cytoplasm | 3.1.3.3 | SER2 | -
5-aminolevulinate synthase (No1) | H+ [mitochondrion] + L-glycine [mitochondrion] + succinyl-CoA [mitochondrion] + 0.00042215 prot_A0A1G4MJK8 [cytoplasm] -> 5-aminolevulinate [mitochondrion] + CO2 [mitochondrion] + CoA [mitochondrion] | several | - | HEM1 | -
diphosphoglyceromutase (No1) | 1,3-bisphospho-D-glycerate + 5.2411e-07 prot_A0A1G4M6U4 -> 2,3-bisphospho-D-glyceric acid + H+ | cytoplasm | - | GPM1 | -
diphosphoglyceromutase (reversible) (No1) | 2,3-bisphospho-D-glyceric acid + H+ + 5.2411e-07 prot_A0A1G4M6U4 -> 1,3-bisphospho-D-glycerate | cytoplasm | - | GPM1 | -
glycine cleavage system (No1) | L-glycine [mitochondrion] + NAD [mitochondrion] + THF [mitochondrion] + 3.0899e-07 prot_A0A1G4M885 [cytoplasm] + 3.0899e-07 prot_A0A1G4M992 [cytoplasm] + 3.0899e-07 prot_A0A1G4MCK6 [cytoplasm] + 3.0899e-07 prot_A0A1G4MCM7 [cytoplasm] -> 5,10-methylenetetrahydrofolate [mitochondrion] + ammonium [mitochondrion] + CO2 [mitochondrion] + NADH [mitochondrion] | several | - | GCV3 and GCV1 and LPD1 and GCV2 | -
glycine hydroxymethyltransferase (reversible) (No1) | 5,10-methylenetetrahydrofolate [mitochondrion] + H2O [mitochondrion] + L-glycine [mitochondrion] + 1.7581e-05 prot_A0A1G4MFD8 [cytoplasm] -> L-serine [mitochondrion] + THF [mitochondrion] | several | - | SHM1 | -
glycine hydroxymethyltransferase (No1) | L-serine [mitochondrion] + THF [mitochondrion] + 1.8519e-05 prot_A0A1G4MFD8 [cytoplasm] -> 5,10-methylenetetrahydrofolate [mitochondrion] + H2O [mitochondrion] + L-glycine [mitochondrion] | several | - | SHM1 | -
glycine-cleavage complex (lipoamide) (No1) | H+ [mitochondrion] + L-glycine [mitochondrion] + lipoamide [mitochondrion] + 4.2801e-07 prot_A0A1G4M885 [cytoplasm] + 4.2801e-07 prot_A0A1G4M992 [cytoplasm] + 4.2801e-07 prot_A0A1G4MCK6 [cytoplasm] + 4.2801e-07 prot_A0A1G4MCM7 [cytoplasm] -> CO2 [mitochondrion] + S(8)-aminomethyldihydrolipoamide [mitochondrion] | several | - | GCV3 and GCV1 and LPD1 and GCV2 | -
glycine-cleavage system (lipoamide) (No1) | S(8)-aminomethyldihydrolipoamide [mitochondrion] + THF [mitochondrion] + 3.0899e-07 prot_A0A1G4M885 [cytoplasm] + 3.0899e-07 prot_A0A1G4M992 [cytoplasm] + 3.0899e-07 prot_A0A1G4MCK6 [cytoplasm] + 3.0899e-07 prot_A0A1G4MCM7 [cytoplasm] -> 5,10-methylenetetrahydrofolate [mitochondrion] + ammonium [mitochondrion] + dihydrolipoamide [mitochondrion] | several | - | GCV3 and GCV1 and LPD1 and GCV2 | -
glycine-cleavage complex (lipoamide) (arm) | dihydrolipoamide + NAD -> pmet_r_0505 | mitochondrion | - | (GCV3 and GCV1 and LPD1 and GCV2) or (KGD2 and LPD1 and KGD1) | -
glycine-cleavage complex (lipoamide) (No1) | 3.0899e-07 prot_A0A1G4M885 [cytoplasm] + 3.0899e-07 prot_A0A1G4M992 [cytoplasm] + 3.0899e-07 prot_A0A1G4MCK6 [cytoplasm] + 3.0899e-07 prot_A0A1G4MCM7 [cytoplasm] + pmet_r_0505 [mitochondrion] -> H+ [mitochondrion] + lipoamide [mitochondrion] + NADH [mitochondrion] | several | - | GCV3 and GCV1 and LPD1 and GCV2 | -
oxoglutarate dehydrogenase (lipoamide) (No1) | 2-oxoglutarate [mitochondrion] + H+ [mitochondrion] + lipoamide [mitochondrion] + 4.2801e-07 prot_A0A1G4M885 [cytoplasm] + 4.2801e-07 prot_A0A1G4ME35 [cytoplasm] + 4.2801e-07 prot_A0A1G4MJZ1 [cytoplasm] -> CO2 [mitochondrion] + S(8)-succinyldihydrolipoamide [mitochondrion] | several | - | KGD2 and LPD1 and KGD1 | -
oxoglutarate dehydrogenase (dihydrolipoamide S-succinyltransferase) (No1) | CoA [mitochondrion] + S(8)-succinyldihydrolipoamide [mitochondrion] + 3.0899e-07 prot_A0A1G4M885 [cytoplasm] + 3.0899e-07 prot_A0A1G4ME35 [cytoplasm] + 3.0899e-07 prot_A0A1G4MJZ1 [cytoplasm] -> dihydrolipoamide [mitochondrion] + succinyl-CoA [mitochondrion] | several | - | KGD2 and LPD1 and KGD1 | -
glycine-cleavage complex (lipoamide) (No2) | 3.0899e-07 prot_A0A1G4M885 [cytoplasm] + pmet_r_0505 [mitochondrion] + 3.0899e-07 prot_A0A1G4ME35 [cytoplasm] + 3.0899e-07 prot_A0A1G4MJZ1 [cytoplasm] -> H+ [mitochondrion] + lipoamide [mitochondrion] + NADH [mitochondrion] | several | - | KGD2 and LPD1 and KGD1 | -
glycine-cleavage complex (lipoylprotein) (No1) | H+ [mitochondrion] + L-glycine [mitochondrion] + lipoylprotein [mitochondrion] + 3.0899e-07 prot_A0A1G4M885 [cytoplasm] + 3.0899e-07 prot_A0A1G4M992 [cytoplasm] + 3.0899e-07 prot_A0A1G4MCK6 [cytoplasm] + 3.0899e-07 prot_A0A1G4MCM7 [cytoplasm] -> CO2 [mitochondrion] + S(8)-aminomethyldihydrolipoylprotein [mitochondrion] | several | - | GCV3 and GCV1 and LPD1 and GCV2 | -
glycine-cleavage complex (lipoylprotein) (No1) | S(8)-aminomethyldihydrolipoylprotein [mitochondrion] + THF [mitochondrion] + 3.0899e-07 prot_A0A1G4M885 [cytoplasm] + 3.0899e-07 prot_A0A1G4M992 [cytoplasm] + 3.0899e-07 prot_A0A1G4MCK6 [cytoplasm] + 3.0899e-07 prot_A0A1G4MCM7 [cytoplasm] -> 5,10-methylenetetrahydrofolate [mitochondrion] + ammonium [mitochondrion] + dihydrolipoylprotein [mitochondrion] | several | - | GCV3 and GCV1 and LPD1 and GCV2 | -
glycine-cleavage complex (lipoylprotein) (No1) | dihydrolipoylprotein [mitochondrion] + NAD [mitochondrion] + 3.0899e-07 prot_A0A1G4M885 [cytoplasm] + 3.0899e-07 prot_A0A1G4M992 [cytoplasm] + 3.0899e-07 prot_A0A1G4MCK6 [cytoplasm] + 3.0899e-07 prot_A0A1G4MCM7 [cytoplasm] -> H+ [mitochondrion] + lipoylprotein [mitochondrion] + NADH [mitochondrion] | several | - | GCV3 and GCV1 and LPD1 and GCV2 | -
phosphoglycerate dehydrogenase (No1) | 3-phosphonato-D-glycerate(3-) + NAD + 8.9318e-07 prot_A0A1G4M7Z7 -> 3-phospho-hydroxypyruvate + H+ + NADH | cytoplasm | - | SER33 | -
phosphoserine transaminase (No1) | 3-phospho-hydroxypyruvate + L-glutamate + 0.00011156 prot_A0A1G4MA57 -> 2-oxoglutarate + 3-phospho-serine | cytoplasm | - | SER1 | -
phosphoglycerate mutase (arm) | 3-phosphonato-D-glycerate(3-) -> pmet_r_0893 | cytoplasm | - | YOR283W or GPM1 | -
phosphoglycerate mutase (No1) | pmet_r_0893 + 5.2411e-07 prot_A0A1G4MDH0 -> 2-phospho-D-glyceric acid | cytoplasm | - | YOR283W | -
phosphoglycerate mutase (reversible) (arm) | 2-phospho-D-glyceric acid -> pmet_r_0893_REV | cytoplasm | - | YOR283W or GPM1 | -
phosphoglycerate mutase (reversible) (No1) | 5.2411e-07 prot_A0A1G4MDH0 + pmet_r_0893_REV -> 3-phosphonato-D-glycerate(3-) | cytoplasm | - | YOR283W | -
phosphoglycerate mutase (reversible) (No2) | 5.2411e-07 prot_A0A1G4M6U4 + pmet_r_0893_REV -> 3-phosphonato-D-glycerate(3-) | cytoplasm | - | GPM1 | -
phosphoglycerate mutase (No2) | 5.2411e-07 prot_A0A1G4M6U4 + pmet_r_0893 -> 2-phospho-D-glyceric acid | cytoplasm | - | GPM1 | -

Subsystem: Glycine, serine and threonine metabolism